One subsystem of Gut microbiome atlas model msp_0119, a genome-scale metabolic model of unclassified Acidaminococcaceae (metagenomic species pangenome msp_0119): 11 reactions.
The model file names no subsystems; reactions are grouped by the subsystem or pathway that their identifiers have in BiGG, VMH, KEGG or MetaCyc, so a group may be only a fragment of its pathway.

reaction | equation | compartment | EC | gene rule | PMID
beta-D-Glucoside glucohydrolase | H2O + CELB => 2 beta-D-Glucose | cytosol | 3.2.1.21 | - | -
alpha-D-Glucoside glucohydrolase | H2O + Maltose => 2 D-Glucose | cytosol | 3.2.1.20 | - | -
Amylomaltase (maltotriose) | Maltose + Amylotriose <=> D-Glucose + Maltotetraose | cytosol | 2.4.1.25 | - | -
Amylomaltase (maltotetraose) | Maltose + Maltotetraose <=> D-Glucose + Maltopentaose | cytosol | 2.4.1.25 | - | -
Amylomaltase (maltopentaose) | Maltose + Maltopentaose <=> D-Glucose + Maltohexaose | cytosol | 2.4.1.25 | - | -
1,4-beta-D-Glucan glucohydrolase | H2O + CELB => 2 D-Glucose | cytosol | 3.2.1.74, 3.2.1.21 | - | -
beta-D-Glucose 1-phosphate 1,6-phosphomutase | beta-D-Glucose 1-phosphate <=> beta-D-Glucose 6-phosphate | cytosol | 5.4.2.6 | - | -
1,4-alpha-D-Glucan:orthophosphate alpha-D-glucosyltransferase | Phosphate + H+ + Starch <=> Glucose-1-phosphate + Amylose | cytosol | 2.4.1.1 | - | -
ATP:alpha-D-glucose-1-phosphate adenyltransferase | ATP + Glucose-1-phosphate <=> PPi + ADPglucose | cytosol | 2.7.7.27 | - | -
CTP:D-glucose-1-phosphate cytidylyltransferase | CTP + Glucose-1-phosphate <=> PPi + CDP-glucose | cytosol | 2.7.7.33 | - | -
D-Glucoside glucohydrolase | H2O + D-Glucoside => D-Glucose + ROH | cytosol | 3.2.1.21 | - | -

Subsystem: Starch and sucrose metabolism